Two-component system - Sphingomonas radiodurans
KEGG pathway srad02020
Organism: Sphingomonas radiodurans (Prokaryotes > Bacteria > Alphaproteobacteria > Sphingomonas)
The steps and any description are KEGG's general ones. This genome's genes are matched to them by orthology.
Class: Environmental Information Processing > Signal transduction

[Interactions and regulation (reference wiring, genes placed by orthology)]
  Orthophosphate is linked to LLW23_01665 [phoR] (relation type not given).
  LLW23_01665 [phoR] activates phoB by phosphorylation.
  Potassium cation activates LLW23_10805 [kdpD].
  LLW23_10805 [kdpD] activates LLW23_10810 [kdpE] by phosphorylation.
  LLW23_10810 [kdpE] induces expression of kdpA, kdpB and kdpC.
  LLW23_07240 [glnD] activates LLW23_04040 [glnB].
  LLW23_04040 [glnB] activates LLW23_00075 [glnL].
  LLW23_00075 [glnL] activates ntrC by phosphorylation.
  ntrC induces expression of glnA.
  Nitrogen is linked to LLW23_00075 [glnL] and LLW23_00085 [ntrY] (relation type not given).
  LLW23_00085 [ntrY] activates LLW23_00090 [ntrX] by phosphorylation.
  LLW23_17445 [chvG] activates LLW23_17450 [chvI] by phosphorylation.
  LLW23_11675 [divK] indirectly inhibits LLW23_16640 [cckA].
  Oxygen is linked to LLW23_07050 [fixL] (relation type not given).
  LLW23_07050 [fixL] activates LLW23_07055 [fixJ] by phosphorylation.
  LLW23_03715 [regB] activates LLW23_03710 [regA] by phosphorylation.
  LLW23_03710 [regA] induces expression of pufM group (pufM, pufL, pufA, pufB), puhA, LLW23_04815 [CYC], petA, LLW23_03410 [CYTB] and LLW23_03405 [CYC1].

[Genes]
  LLW23_01665: ATP-binding protein [K07636; EC 2.7.13.3]
  phoB (LLW23_01695): phosphate regulon transcriptional regulator PhoB [K07657]
  LLW23_01670: substrate-binding domain-containing protein [K02040]
  LLW23_03955: Do family serine endopeptidase [K04771; EC 3.4.21.107]
  LLW23_12650: flagellin [K02406]
  LLW23_12655: flagellin [K02406]
  LLW23_12660: flagellin [K02406]
  motA (LLW23_12540): flagellar motor stator protein MotA [K02556]
  LLW23_10805: sensor histidine kinase KdpD [K07646; EC 2.7.13.3]
  LLW23_10810: response regulator transcription factor [K07667]
  kdpA (LLW23_10790): potassium-transporting ATPase subunit KdpA [K01546]
  kdpB (LLW23_10795): potassium-transporting ATPase subunit KdpB [K01547; EC 7.2.2.6]
  kdpC (LLW23_10800): potassium-transporting ATPase subunit KdpC [K01548]
  LLW23_16985: COX15/CtaA family protein [K02259; EC 1.17.99.9]
  dnaA (LLW23_09975): chromosomal replication initiator protein DnaA [K02313]
  LLW23_17445: stimulus-sensing domain-containing protein [K14980; EC 2.7.13.3]
  LLW23_17450: response regulator transcription factor [K14981]
  LLW23_04590: CoA ester lyase [K01644; EC 4.1.3.34]
  LLW23_06520: CoA ester lyase [K01644; EC 4.1.3.34]
  LLW23_08285: fatty acid desaturase [K10255; EC 1.14.19.23, 1.14.19.45]
  LLW23_05790: Flp family type IVb pilin [K02651]
  LLW23_15155: CpaF family protein [K02283; EC 7.4.2.8]
  LLW23_01230: type II secretion system F family protein [K12511]
  LLW23_07240: [protein-PII] uridylyltransferase [K00990; EC 2.7.7.59]
  LLW23_04040: P-II family nitrogen regulator [K04751]
  LLW23_00075: ATP-binding protein [K07708; EC 2.7.13.3]
  ntrC (LLW23_00080): nitrogen regulation protein NR(I) [K07712]
  glnA (LLW23_04045): type I glutamate--ammonia ligase [K01915; EC 6.3.1.2]
  LLW23_00085: ATP-binding protein [K13598; EC 2.7.13.3]
  LLW23_00090: sigma-54 dependent transcriptional regulator [K13599]
  LLW23_02010: acetyl-CoA C-acyltransferase [K00626; EC 2.3.1.9]
  LLW23_06510: acetyl-CoA acetyltransferase [K00626; EC 2.3.1.9]
  LLW23_10305: acetyl-CoA C-acetyltransferase [K00626; EC 2.3.1.9]
  LLW23_12460: acetyl-CoA C-acetyltransferase [K00626; EC 2.3.1.9]
  LLW23_14210: acetyl-CoA C-acyltransferase [K00626; EC 2.3.1.9]
  LLW23_16865: acetyl-CoA C-acetyltransferase [K00626; EC 2.3.1.9]
  LLW23_14765: dicarboxylate/amino acid:cation symporter [K11103]
  rpoN (LLW23_05325): RNA polymerase factor sigma-54 [K03092]
  LLW23_14900: response regulator [K03413]
  LLW23_14905: response regulator [K03412; EC 3.1.1.61, 3.5.1.44]
  LLW23_11675: response regulator [K11443]
  LLW23_16640: response regulator [K13587; EC 2.7.13.3]
  LLW23_15400: response regulator transcription factor [K13584]
  LLW23_04495: response regulator [K13589]
  LLW23_07050: PAS domain S-box protein [K14986; EC 2.7.13.3]
  LLW23_07055: response regulator [K14987]
  LLW23_12665: sigma 54-interacting transcriptional regulator [K10943]
  glsA (LLW23_09665): glutaminase A [K01425; EC 3.5.1.2]
  LLW23_03715: ATP-binding protein [K15011; EC 2.7.13.3]
  LLW23_03710: response regulator transcription factor [K15012]
  pufM (LLW23_12175): photosynthetic reaction center subunit M [K08929]
  pufL (LLW23_12170): photosynthetic reaction center subunit L [K08928]
  pufA (LLW23_12165): light-harvesting antenna LH1, alpha subunit [K08926]
  pufB (LLW23_12160): light-harvesting antenna LH1, beta subunit [K08927]
  puhA (LLW23_12225): photosynthetic reaction center subunit H [K13991]
  petA (LLW23_03415): ubiquinol-cytochrome c reductase iron-sulfur subunit [K00411; EC 7.1.1.8]
  LLW23_03410: cytochrome b/b6 [K00412]
  LLW23_03405: cytochrome c1 [K00413]
  LLW23_04815: c-type cytochrome [K08738]
  LLW23_02975: polysaccharide export protein [K01991]
  LLW23_08345: polysaccharide export protein [K01991]
  LLW23_15925: polysaccharide export protein [K01991]
  LLW23_16400: polysaccharide export protein [K01991]
  wecB (LLW23_02550): UDP-N-acetylglucosamine 2-epimerase (non-hydrolyzing) [K01791; EC 5.1.3.14]
  wecC (LLW23_02555): UDP-N-acetyl-D-mannosamine dehydrogenase [K02472; EC 1.1.1.336]
